MapMan bin: RNA processing > organelle machinery > pre-mRNA splicing > plastidial RNA splicing > group-II intron splicing > splicing factor (CRS1)
Species: Aquilegia oxysepala
Database: MapMan bin assignment (PLAZA 5.0)
Identifier: 16.11.4.1.1.8
Parent bin: RNA processing > organelle machinery > pre-mRNA splicing > plastidial RNA splicing > group-II intron splicing

Genes assigned to this bin (1):
- Aqoxy3G00226
